Minicystis-rosea (paromita98/RECONSTRUCTION-OF-GENOME-SCALE-METABOLIC-MODEL): glucose degradation (oxidative)
Organism: Minicystis rosea
5 reactions.

reaction | equation | compartment | EC | gene rule | PMID
rxn01107_c0: D-Glucono-1,5-lactone lactonohydrolase | H2O + Gluconolactone → H+ + GLCN | cytosol | 3.1.1.17 | - | -
rxn01829_c0: L-Arabinono-1,5-lactone lactonohydrolase | H2O + L-Arabinono-1,5-lactone → H+ + L-Arabinonate | cytosol | 3.1.1.17 | - | -
rxn02100_c0: L-Gulono-1,4-lactone lactonohydrolase | H2O + L-Gulonolactone ⇌ H+ + Gulonate | cytosol | 3.1.1.17 | - | -
rxn02663_c0: epsilon-Caprolactone lactonohydrolase | H2O + 2-Oxepanone → H+ + 6-Hydroxyhexanoate | cytosol | 3.1.1.17 | - | -
rxn03275_c0: L-Dehydroascorbate lactonohydrolase | H2O + Dehydroascorbate → 2,3-Dioxo-L-gulonate | cytosol | 3.1.1.17 | - | -